Organism: Durio zibethinus
Source: MapMan bin assignment (PLAZA 5.0)

Genes assigned to this bin (1):
- Duzib116G0390

MapMan bin: Photosynthesis > photophosphorylation > Cytb6/f to PS-I electron carriers > plastocyanin copper-protein (PetE)
Identifier: 1.1.3.1
Parent bin: Photosynthesis > photophosphorylation > Cytb6/f to PS-I electron carriers
